Chorismate biosynthesis in Pseudomonas deceptionensis

Class: Metabolic intermediate biosynthesis. Proteins placed by automatic annotation (unreviewed entries).

Sub-pathway: chorismate from D-erythrose 4-phosphate and phosphoenolpyruvate
Step 1 of 7: 3-deoxy-7-phosphoheptulonate synthase (EC 2.5.1.54). Genes: SAMN04489800_2300 (A0A0J6G8R1), SAMN04489800_3654 (A0A0J6G9D5)
  D-erythrose 4-phosphate + phosphoenolpyruvate + H2O = 7-phospho-2-dehydro-3-deoxy-D-arabino-heptonate + phosphate [RHEA:14717]
Step 2 of 7: 3-dehydroquinate synthase (EC 4.2.3.4). Genes: aroB (SAMN04489800_0503, A0A0J6G3V3)
  7-phospho-2-dehydro-3-deoxy-D-arabino-heptonate = 3-dehydroquinate + phosphate [RHEA:21968]
Step 3 of 7: 3-dehydroquinate dehydratase (EC 4.2.1.10). Genes: aroQ (SAMN04489800_0293, A0A0J6GAN9)
  3-dehydroquinate = 3-dehydroshikimate + H2O [RHEA:21096]
Step 4 of 7: shikimate dehydrogenase (NADP(+)) (EC 1.1.1.25). Genes: aroE (SAMN04489800_0844, A0A0J6FXR6), aroE (SAMN04489800_3722, A0A0J6GBJ2)
  shikimate + NADP(+) = 3-dehydroshikimate + NADPH + H(+) [RHEA:17737]
Step 5 of 7: shikimate kinase (EC 2.7.1.71). Genes: aroK (SAMN04489800_0504, A0A1H5HXV5)
  shikimate + ATP = 3-phosphoshikimate + ADP + H(+) [RHEA:13121]
Step 6 of 7: 3-phosphoshikimate 1-carboxyvinyltransferase (EC 2.5.1.19). Genes: aroA (SAMN04489800_2431, A0A1H5M6B8)
  3-phosphoshikimate + phosphoenolpyruvate = 5-O-(1-carboxyvinyl)-3-phosphoshikimate + phosphate [RHEA:21256]
Step 7 of 7: chorismate synthase (EC 4.2.3.5). Genes: aroC (SAMN04489800_3924, A0A0J6GB72)
  5-O-(1-carboxyvinyl)-3-phosphoshikimate = chorismate + phosphate [RHEA:21020]
